Motor proteins - Anastrepha obliqua (West Indian fruit fly)
KEGG pathway aoq04814
Organism: Anastrepha obliqua (West Indian fruit fly) (Eukaryotes > Animals > Insects > Diptera)
Projected from a reference pathway through KEGG orthologs, so not all of it need apply to this organism.
Only part of this genome's gene assignments is listed here.
Class: Cellular Processes > Cell motility

## Genes
- DCTN1-p150 (129240608): dynactin 1 [K04648]
- 129236392: actin, indirect flight muscle [K05692]
- 129236840: actin-5, muscle-specific [K05692]
- 129237415: actin, cytoplasmic A3a [K05692]
- 129245919: actin-2, muscle-specific [K05692]
- 129252958: actin-3, muscle-specific [K05692]
- ninaC (129247206): myosin III [K08834; EC 2.7.11.1]
- zip (129245243): myosin heavy chain 9/10/11/14 [K10352]
- didum (129246236): unconventional myosin-Va isoform X1 [K10357]
- jar (129246844): myosin VI [K10358]
- ck (129249090): myosin VIIa [K10359]
- Myo10A (129239554): myosin XV [K10361]
- Mhcl (129250651): myosin XVIII [K10362]
- cpa (129244872): F-actin-capping protein subunit alpha [K10364]
- cpb (129248091): F-actin-capping protein subunit beta [K10365]
- Tm2 (129245720): tropomyosin 2 [K10374]
- unc-104 (129246429): kinesin family member 1 [K10392]
- Klp10A (129236941): kinesin family member 2/24 [K10393]
- Klp64D (129241861): kinesin family member 3A [K10394]
- 129238804: chromosome-associated kinesin KIF4A-like [K10395]
- Khc (129243738): kinesin family member 5 (plus-end-directed kinesin ATPase) [K10396; EC 5.6.1.3]
- Klp61F (129240531): kinesin family member 11 [K10398]
- Klp67A (129240271): kinesin family member 18A [K10401]
- sub (129245278): kinesin family member 20 [K10402]
- 129248917: kinesin family member 26 [K10404]
- 129250581: kinesin family member C1 (minus-end-directed kinesin ATPase) [K10405; EC 5.6.1.4]
- Klc (129240227): kinesin light chain [K10407]
- 129245166: dynein axonemal intermediate chain 1 [K10409]
- Dnali1 (129237327): dynein axonemal light intermediate chain 1 [K10410]
- 129244912: dynein axonemal light chain 4 [K10412]
- btv (129248895): dynein cytoplasmic 2 heavy chain [K10414]
- 129238723: dynein cytoplasmic 1 intermediate chain [K10415]
- Dlic (129236829): dynein cytoplasmic 1 light intermediate chain [K10416]
- 129248172: dynein cytoplasmic 2 light intermediate chain [K10417]
- 129236801: dynein light chain LC8-type [K10418]
- Dlc90F (129235729): dynein light chain Tctex-type 1/3 [K10420]
- DCTN2-p50 (129245902): dynactin 2 [K10424]
- DCTN3-p24 (129250195): dynactin 3 [K10425]
- DCTN4-p62 (129239135): dynactin 4 [K10426]
- DCTN5-p25 (129248609): dynactin 5 [K10427]
- DCTN6-p27 (129249063): dynactin 6 [K10428]
- Dnai2 (129241731): dynein axonemal intermediate chain 2 [K11143]
- TpnT (129239150): troponin T, fast skeletal muscle [K12046]
- Mlc-c (129245519): myosin light chain 6 [K12751]
- sqh (129238811): myosin regulatory light chain 12 [K12757]
- hook (129248223): protein HOOK3 [K16536]
- Arp1 (129251629): centractin [K16575]
- Arp10 (129236908): actin-related protein 10 [K16576]
- 129242192: BICD family-like cargo adapter [K16756]
- pav (129242793): kinesin family member 23 [K17387]
- Mhc (129247025): myosin heavy chain 6/7 [K17751]
- neb (129247177): kinesin family member 14 [K17915]
- Klp98A (129236264): kinesin family member 16B [K17916]
- Klp68D (129247672): kinesin family member 3B [K20196]
- mmm (129239154): dynein axonemal intermediate chain 3 [K24722]
- Kap3 (129237190): kinesin-associated protein 3 [K25388]
- Kif19A (129235998): kinesin family member 19 [K26157]
